MapMan bin: RNA processing > organelle machinery > pre-mRNA splicing > plastidial RNA splicing > splicing factor (CFM3)
Species: Ananas comosus
Database: MapMan bin assignment (PLAZA 5.0)
Identifier: 16.11.4.1.3
Parent bin: RNA processing > organelle machinery > pre-mRNA splicing > plastidial RNA splicing

Genes assigned to this bin (1):
- Aco004209
